# Glycolysis / Gluconeogenesis - Mesoplasma chauliocola
KEGG pathway mchc00010
Organism: Mesoplasma chauliocola (Prokaryotes > Bacteria > Mycoplasmatota > Mesoplasma)
Derived from the reference map by orthology, which does not show that the pathway is active here.
Only part of this genome's gene assignments is listed here.
Class: Metabolism > Carbohydrate metabolism

[Glycolysis (Embden-Meyerhof pathway), glucose => pyruvate (module M00001, complete in this genome)]
1) alpha-D-Glucose => alpha-D-Glucose 6-phosphate. ATP + alpha-D-Glucose <=> ADP + alpha-D-Glucose 6-phosphate (R01786, EC 2.7.1.2). Catalysed by glucokinase: CK556_01890.
2) alpha-D-Glucose 6-phosphate <=> D-Fructose 6-phosphate (R13199, EC 5.3.1.9). Catalysed by glucose-6-phosphate isomerase: CK556_01405.
3) D-Fructose 6-phosphate => D-Fructose 1,6-bisphosphate. ATP + D-Fructose 6-phosphate <=> ADP + D-Fructose 1,6-bisphosphate (R00756, EC 2.7.1.11). Catalysed by 6-phosphofructokinase 1: pfkA (CK556_00980).
4) D-Fructose 1,6-bisphosphate <=> Glycerone phosphate + D-Glyceraldehyde 3-phosphate (R01068, EC 4.1.2.13). Catalysed by fructose-bisphosphate aldolase, class II: fba (CK556_03595).
5) Glycerone phosphate <=> D-Glyceraldehyde 3-phosphate. D-Glyceraldehyde 3-phosphate <=> Glycerone phosphate (R01015, EC 5.3.1.1). Catalysed by triosephosphate isomerase (TIM): CK556_02825.
6) D-Glyceraldehyde 3-phosphate <=> 3-Phospho-D-glyceroyl phosphate. D-Glyceraldehyde 3-phosphate + Orthophosphate + NAD+ <=> 3-Phospho-D-glyceroyl phosphate + NADH + H+ (R01061, EC 1.2.1.12). Catalysed by glyceraldehyde 3-phosphate dehydrogenase (phosphorylating): gap (CK556_03240).
7) 3-Phospho-D-glyceroyl phosphate <=> 3-Phospho-D-glycerate. ATP + 3-Phospho-D-glycerate <=> ADP + 3-Phospho-D-glyceroyl phosphate (R01512, EC 2.7.2.3). Catalysed by phosphoglycerate kinase: pgk (CK556_03235).
8) 3-Phospho-D-glycerate <=> 2-Phospho-D-glycerate. 2-Phospho-D-glycerate <=> 3-Phospho-D-glycerate (R01518, EC 5.4.2.12). Catalysed by 2,3-bisphosphoglycerate-independent phosphoglycerate mutase: CK556_02815.
9) 2-Phospho-D-glycerate <=> Phosphoenolpyruvate. 2-Phospho-D-glycerate <=> Phosphoenolpyruvate + H2O (R00658, EC 4.2.1.11). Catalysed by enolase 1/2/3: CK556_02675.
10) Phosphoenolpyruvate => Pyruvate. ATP + Pyruvate <=> ADP + Phosphoenolpyruvate (R00200, EC 2.7.1.40). Catalysed by pyruvate kinase: pyk (CK556_00985).

[Pyruvate oxidation, pyruvate => acetyl-CoA (module M00307, complete in this genome)]
1) Pyruvate + Thiamin diphosphate => 2-(alpha-Hydroxyethyl)thiamine diphosphate. Pyruvate + Thiamin diphosphate <=> 2-(alpha-Hydroxyethyl)thiamine diphosphate + CO2 (R00014, EC 1.2.4.1). Catalysed by pyruvate dehydrogenase E1 component subunit alpha: pdhA (CK556_00275); pyruvate dehydrogenase E1 component subunit beta: CK556_00280.
2) 2-(alpha-Hydroxyethyl)thiamine diphosphate + Enzyme N6-(lipoyl)lysine <=> [Dihydrolipoyllysine-residue acetyltransferase] S-acetyldihydrolipoyllysine + Thiamin diphosphate (R03270, EC 1.2.4.1). Catalysed by pyruvate dehydrogenase E1 component subunit alpha: pdhA; pyruvate dehydrogenase E1 component subunit beta: CK556_00280.
3) [Dihydrolipoyllysine-residue acetyltransferase] S-acetyldihydrolipoyllysine <=> Acetyl-CoA + Enzyme N6-(dihydrolipoyl)lysine. Acetyl-CoA + Enzyme N6-(dihydrolipoyl)lysine <=> CoA + [Dihydrolipoyllysine-residue acetyltransferase] S-acetyldihydrolipoyllysine (R02569, EC 2.3.1.12). Catalysed by pyruvate dehydrogenase E2 component (dihydrolipoyllysine-residue acetyltransferase): CK556_00285.
  Alternative to steps 1-3: Pyruvate => Acetyl-CoA. Pyruvate + CoA + NAD+ <=> Acetyl-CoA + CO2 + NADH + H+ (R00209, EC 1.2.1.104). Catalysed by pyruvate dehydrogenase E1 component subunit alpha: pdhA; pyruvate dehydrogenase E1 component subunit beta: CK556_00280; dihydrolipoyl dehydrogenase: lpdA (CK556_00290); pyruvate dehydrogenase E2 component (dihydrolipoyllysine-residue acetyltransferase): CK556_00285.
4) Enzyme N6-(dihydrolipoyl)lysine <=> Enzyme N6-(lipoyl)lysine. Enzyme N6-(dihydrolipoyl)lysine + NAD+ <=> Enzyme N6-(lipoyl)lysine + NADH + H+ (R07618, EC 1.8.1.4). Catalysed by dihydrolipoyl dehydrogenase: lpdA.

[Further reactions]
  beta-D-Glucose => beta-D-Glucose 6-phosphate. ATP + beta-D-Glucose <=> ADP + beta-D-Glucose 6-phosphate (R01600, EC 2.7.1.2). Catalysed by glucokinase: CK556_01890.
  alpha-D-Glucose 6-phosphate <=> beta-D-Glucose 6-phosphate (R02739, EC 5.3.1.9). Catalysed by glucose-6-phosphate isomerase: CK556_01405.
  alpha-D-Glucose 6-phosphate <=> beta-D-Fructose 6-phosphate (R02740, EC 5.3.1.9). Catalysed by glucose-6-phosphate isomerase: CK556_01405.
  D-Glyceraldehyde 3-phosphate => 3-Phospho-D-glycerate. D-Glyceraldehyde 3-phosphate + NADP+ + H2O <=> 3-Phospho-D-glycerate + NADPH + H+ (R01058, EC 1.2.1.9). Catalysed by glyceraldehyde-3-phosphate dehydrogenase (NADP+): CK556_01420.
  (S)-Lactate <=> Pyruvate. (S)-Lactate + NAD+ <=> Pyruvate + NADH + H+ (R00703, EC 1.1.1.27). Catalysed by L-lactate dehydrogenase: CK556_03350.
  D-Glucose 1-phosphate <=> alpha-D-Glucose 6-phosphate (R00959, EC 5.4.2.2). Catalysed by phosphoglucomutase: CK556_00675.
  D-Glucose => alpha-D-Glucose 6-phosphate. Protein N(pi)-phospho-L-histidine + D-Glucose <=> Protein histidine + alpha-D-Glucose 6-phosphate (R02738, EC 2.7.1.199). Catalysed by sugar PTS system EIIA component: CK556_01045, CK556_03505; glucose PTS system EIICB or EIICBA component: CK556_01190.
  Salicin => Salicin 6-phosphate. Protein N(pi)-phospho-L-histidine + Salicin <=> Protein histidine + Salicin 6-phosphate (R04394, EC 2.7.1.-). Catalysed by sugar PTS system EIIA component: CK556_01045, CK556_03505.
  Salicin 6-phosphate => beta-D-Glucose 6-phosphate. Salicin 6-phosphate + H2O <=> Salicyl alcohol + beta-D-Glucose 6-phosphate (R05134, EC 3.2.1.86). Catalysed by 6-phospho-beta-glucosidase: CK556_00075, CK556_00085, CK556_00095, CK556_00210, CK556_00225, CK556_00250, CK556_01585, CK556_03475.
  Arbutin => Arbutin 6-phosphate. Protein N(pi)-phospho-L-histidine + Arbutin <=> Protein histidine + Arbutin 6-phosphate (R05132, EC 2.7.1.-). Catalysed by sugar PTS system EIIA component: CK556_01045, CK556_03505.
  Arbutin 6-phosphate => beta-D-Glucose 6-phosphate. Arbutin 6-phosphate + H2O <=> Hydroquinone + beta-D-Glucose 6-phosphate (R05133, EC 3.2.1.86). Catalysed by 6-phospho-beta-glucosidase: CK556_00075, CK556_00085, CK556_00095, CK556_00210, CK556_00225, CK556_00250, CK556_01585, CK556_03475.

[Modules complete in this genome]
  Glycolysis, core module involving three-carbon compounds (M00002)
  Glycolysis (Embden-Meyerhof pathway), glucose => pyruvate (M00001)
  Pyruvate oxidation, pyruvate => acetyl-CoA (M00307)
